Organism: Malus domestica
Source: MapMan bin assignment (PLAZA 5.0)

Genes assigned to this bin (25):
MD12G1080700, MD15G1426200, MD16G1245600, MD12G1080800, MD09G1160300, MD15G1296400, MD12G1240600, MD13G1201600, MD15G1429900, MD14G1077000, MD13G1241000, MD15G1070800, MD09G1122800, MD16G1246100, MD17G1146100, MD11G1278100, MD08G1085200, MD17G1113500, MD16G1201800, MD02G1298100, MD07G1026000, MD04G1223800, MD15G1425900, MD02G1185000, MD08G1085600

MapMan bin: Solute transport > primary active transport > P-type ATPase superfamily > P2 family > P2B-type calcium cation-transporting ATPase (ACA)
Identifier: 24.1.2.2.2
Parent bin: Solute transport > primary active transport > P-type ATPase superfamily > P2 family
